AGORA2 Papillibacter cinnamivorans DSM 12816: Citric acid cycle
Organism: Papillibacter cinnamivorans DSM 12816
6 reactions and 8 genes.
Reactions are grouped by the subsystem they have in other AGORA2 strains.

reaction | equation | compartment | EC | gene rule | PMID
fumarate reductase | Fumarate + Menaquinol 8 => Menaquinone 8 + Succinate | cytoplasm | 1.3.99.1 | - | -
fumarate reductase | 2-Demethylmenaquinol 8 + Fumarate => 2-Demethylmenaquinone 8 + Succinate | cytoplasm | 1.3.99.1 | - | -
fumarate reductase | Fumarate + Ubiquinol-8 => Ubiquinone-8 + Succinate | cytoplasm | 1.3.99.1 | - | -
Fumarase | Fumarate + H2O <=> L-malate | cytoplasm | 4.2.1.2 | B9A13_RS02765 or B9A13_RS05375 | -
Oxaloacetate synthase, reversible | Citrate + CoA + H+ <=> Acetyl-CoA + H2O + Oxaloacetate | cytoplasm | 2.3.3.1, 2.3.3.3, 4.1.3.7 | B9A13_RS05955 or B9A13_RS03640 | -
2-oxoglutarate synthase (irreversible) | CO2 + Reduced ferredoxin + Succinyl-CoA => 2-Oxoglutarate + CoA + Oxidized ferredoxin + H+ | cytoplasm | - | B9A13_RS12935 or B9A13_RS12925 or B9A13_RS12930 or B9A13_RS12940 | -